Glycolysis in Thermus parvatiensis

Class: Carbohydrate degradation. Proteins placed by automatic annotation (unreviewed entries).

Sub-pathway: D-glyceraldehyde 3-phosphate and glycerone phosphate from D-glucose
Step 2 of 4: glucose-6-phosphate isomerase (EC 5.3.1.9). Genes: pgi (AV541_00330, A0A0X8D6A7)
  alpha-D-glucose 6-phosphate = beta-D-fructose 6-phosphate [RHEA:11816]
Step 3 of 4: 6-phosphofructokinase (EC 2.7.1.11). Genes: pfkA (RLTM_11183, H7GIR9), pfkA (AV541_00975, A0A0X8DC05)
  beta-D-fructose 6-phosphate + ATP = beta-D-fructose 1,6-bisphosphate + ADP + H(+) [RHEA:16109]

Sub-pathway: D-glyceraldehyde 3-phosphate from glycerone phosphate
Step 1 of 1: triose-phosphate isomerase (EC 5.3.1.1). Genes: tpiA (RLTM_05851, H7GG75), tpiA (AV541_05980, A0A0X8D7R0)
  D-glyceraldehyde 3-phosphate = dihydroxyacetone phosphate [RHEA:18585]

Sub-pathway: pyruvate from D-glyceraldehyde 3-phosphate
Step 2 of 5: phosphoglycerate kinase (EC 2.7.2.3). Genes: pgk (RLTM_00990, H7GDT5), pgk (AV541_06195, A0A0X8D7A9)
  (2R)-3-phosphoglycerate + ATP = (2R)-3-phospho-glyceroyl phosphate + ADP [RHEA:14801]
Step 3 of 5: phosphoglycerate mutase (2,3-diphosphoglycerate-dependent) (EC 5.4.2.11); phosphoglycerate mutase (2,3-diphosphoglycerate-independent) (EC 5.4.2.12). Genes: apgM (AV541_09505, A0A109QGC9)
  (2R)-2-phosphoglycerate = (2R)-3-phosphoglycerate [RHEA:15901]
Step 4 of 5: phosphopyruvate hydratase (EC 4.2.1.11). Genes: eno (RLTM_11253, H7GIT3)
  (2R)-2-phosphoglycerate = phosphoenolpyruvate + H2O [RHEA:10164]
Step 5 of 5: pyruvate kinase (EC 2.7.1.40). Genes: RLTM_11258 (H7GIT4), AV541_00900 (A0A0X8D5Z8)
  pyruvate + ATP = phosphoenolpyruvate + ADP + H(+) [RHEA:18157]
